NAD biosynthesis in Heliorestis convoluta HH

Genome GCF_009649955.1 (Clostridia); 5 of 9 orthologous groups present.

- NadA, Quinolinate synthase (COG0379; EC 2.5.1.72): FTV88_RS12180 (WP_153726645.1, 298 aa)
  iminosuccinate + dihydroxyacetone phosphate = quinolinate + phosphate + 2 H2O + H(+)
- NadC, Nicotinate-nucleotide pyrophosphorylase (COG0157; EC 2.4.2.19): FTV88_RS15665 (WP_207707868.1, 299 aa)
  nicotinate beta-D-ribonucleotide + CO2 + diphosphate = quinolinate + 5-phospho-alpha-D-ribose 1-diphosphate + 2 H(+)
- NadD, Nicotinate mononucleotide adenylyltransferase (COG1057; EC 2.7.7.18): FTV88_RS04935 (WP_279236988.1, 198 aa)
  nicotinate beta-D-ribonucleotide + ATP + H(+) = deamido-NAD(+) + diphosphate
- NadE, NAD+ synthase (COG0171; EC 6.3.1.5): FTV88_RS02245 (WP_207707899.1, 258 aa)
  deamido-NAD(+) + NH4(+) + ATP = AMP + diphosphate + NAD(+) + H(+)
- PncC, Nicotinamide mononucleotide deamidase (COG1546; EC 3.5.1.42): FTV88_RS03350 (WP_243137282.1, 417 aa)
  beta-nicotinamide D-ribonucleotide + H2O = nicotinate beta-D-ribonucleotide + NH4(+)
Not found in this genome: NadB (COG0029), PncB (COG1488), NadR (COG1056), NadR3 (COG3172)
